Calvin cycle in Acaryochloris thomasi RCC1774

Class: Carbohydrate biosynthesis. Proteins placed by automatic annotation (unreviewed entries).

Member: fructose-bisphosphatase (EC 3.1.3.11); sedoheptulose-bisphosphatase (EC 3.1.3.37). Genes: C1752_00084 (A0A2W1JPH7)
  beta-D-fructose 1,6-bisphosphate + H2O = beta-D-fructose 6-phosphate + phosphate [RHEA:11064]
  D-sedoheptulose 1,7-bisphosphate + H2O = D-sedoheptulose 7-phosphate + phosphate [RHEA:17461]
